Organism: Coprinellus micaceus. Proteins placed by automatic annotation (unreviewed entries).

Member: phosphatidylethanolamine N-methyltransferase (EC 2.1.1.17). Genes: FA13DRAFT_1730120 (A0A4Y7TIL7)
  a 1,2-diacyl-sn-glycero-3-phosphoethanolamine + S-adenosyl-L-methionine = a 1,2-diacyl-sn-glycero-3-phospho-N-methylethanolamine + S-adenosyl-L-homocysteine + H(+) [RHEA:11164]
Member: phosphatidyl-N-methylethanolamine N-methyltransferase (EC 2.1.1.71). Genes: FA13DRAFT_1802211 (A0A4Y7SDD7)
  a 1,2-diacyl-sn-glycero-3-phospho-N,N-dimethylethanolamine + S-adenosyl-L-methionine = a 1,2-diacyl-sn-glycero-3-phosphocholine + S-adenosyl-L-homocysteine + H(+) [RHEA:32739]
  a 1,2-diacyl-sn-glycero-3-phospho-N-methylethanolamine + S-adenosyl-L-methionine = a 1,2-diacyl-sn-glycero-3-phospho-N,N-dimethylethanolamine + S-adenosyl-L-homocysteine + H(+) [RHEA:32735]

Pathway: phosphatidylcholine biosynthesis (phospholipid metabolism) in Coprinellus micaceus.
